Organism: Eucalyptus grandis
Source: MapMan bin assignment (MapMan 3, Phytozome 201)

Genes assigned to this bin (9):
LOC104449418, LOC104422092, LOC104449166, LOC104445006, LOC104441273, LOC104447984, XM_030628763.1, LOC104416141, LOC104447953

MapMan bin: signalling > 14-3-3 proteins
Identifier: 30.7
Parent bin: signalling
